A KEGG organism pathway
Organism: Actinomyces howellii (Prokaryotes > Bacteria > Actinomycetota > Actinomyces)
Genes are placed on KEGG's reference pathway by orthology. The organism may not use every step.

[Reaction sequence 1]
(1) L-Serine => O-Acetyl-L-serine. L-Serine + Acetyl-CoA <=> O-Acetyl-L-serine + CoA (R00586, EC 2.3.1.30). Catalysed by serine O-acetyltransferase: cysE (NCTC11636_00861).
(2) O-Acetyl-L-serine + Hydrogen sulfide => L-Cysteine. O-Acetyl-L-serine + Hydrogen sulfide <=> L-Cysteine + Acetate (R00897, EC 2.5.1.47). Catalysed by cysteine synthase: cysK1 (NCTC11636_00860).

[Reaction sequence 2 (genes listed for only part of it)]
(1) Sulfate <=> Adenylyl sulfate. ATP + Sulfate <=> Diphosphate + Adenylyl sulfate (R00529, EC 2.7.7.4). Catalysed by sulfate adenylyltransferase subunit 1: cysNC (NCTC11636_00689); sulfate adenylyltransferase subunit 2: cysD (NCTC11636_00690).
(2) Adenylyl sulfate => 3'-Phosphoadenylyl sulfate. Reaction R00509. No gene is listed for this step.
(3) 3'-Phosphoadenylyl sulfate => Sulfite. Thioredoxin + 3'-Phosphoadenylyl sulfate <=> Thioredoxin disulfide + Sulfite + Adenosine 3',5'-bisphosphate (R02021, EC 1.8.4.8). Catalysed by phosphoadenosine phosphosulfate reductase: cysH (NCTC11636_00691).
(4) Sulfite <=> Hydrogen sulfide. Hydrogen sulfide + 6 Oxidized ferredoxin + 3 H2O <=> Sulfite + 6 Reduced ferredoxin + 6 H+ (R00859, EC 1.8.7.1). Catalysed by sulfite reductase (ferredoxin): sir (NCTC11636_00692).

[Further reactions]
* O-Succinyl-L-homoserine + Hydrogen sulfide => Succinate + L-Homocysteine. O-Succinyl-L-homoserine + Hydrogen sulfide <=> L-Homocysteine + Succinate (R01288, EC 2.5.1.48). Catalysed by cystathionine gamma-synthase: metI (NCTC11636_01552).
* L-Homoserine => O-Succinyl-L-homoserine. Succinyl-CoA + L-Homoserine <=> CoA + O-Succinyl-L-homoserine (R01777, EC 2.3.1.46). Catalysed by homoserine O-acetyltransferase/O-succinyltransferase: metX (NCTC11636_01254).
* Alkanesulfonate => Sulfite. Alkanesulfonate + Reduced FMN + Oxygen <=> Aldehyde + FMN + Sulfite + H2O (R07210, EC 1.14.14.5). Catalysed by FMN reductase: ssuE (NCTC11636_02494).
* Methanesulfonic acid => Sulfite. Methanesulfonic acid + Reduced FMN + Oxygen <=> FMN + Sulfite + H2O + Formaldehyde (R10206, EC 1.14.14.34, 1.14.14.5). Catalysed by FMN reductase: ssuE.

The pathway described above: Sulfur metabolism - Actinomyces howellii
KEGG pathway ahw00920
Class: Metabolism > Energy metabolism

[Modules complete in this genome]
* Cysteine biosynthesis, serine => cysteine (M00021)
